Pentose phosphate pathway in Marinifilum breve

Class: Carbohydrate degradation. Proteins placed by automatic annotation (unreviewed entries).

Sub-pathway: D-glyceraldehyde 3-phosphate and beta-D-fructose 6-phosphate from D-ribose 5-phosphate and D-xylulose 5-phosphate (non-oxidative stage)
Step 2 of 3: transaldolase (EC 2.2.1.2). Genes: fsa (DF185_08995, A0A2V4A174)
  D-sedoheptulose 7-phosphate + D-glyceraldehyde 3-phosphate = D-erythrose 4-phosphate + beta-D-fructose 6-phosphate [RHEA:17053]
